Nitrogen metabolism in Geofilum rubicundum JCM 15548
Subsystem of EMBL GEMs Geofilum rubicundum JCM 15548, a genome-scale metabolic model of Geofilum rubicundum JCM 15548. It holds 7 reactions and 4 genes.
The model file names no subsystems; reactions are grouped by the subsystem or pathway that their identifiers have in BiGG, VMH, KEGG or MetaCyc, so a group may be only a fragment of its pathway.

1. Agmatine deaminase, EC 3.5.3.12
   Agmatine + H2O => H+ + Ammonium + N-Carbamoylputrescine  (cytosol)
   Genes: WP_062123464.1

2. N-carbamoylputrescine amidohydrolase
   2 H+ + 2 H2O + N-Carbamoylputrescine => Bicarbonate + Ammonium + Putrescine  (cytosol)
   Genes: WP_062123461.1

3. Allantoinase, EC 3.5.2.5
   Allantoin + H2O => Allantoate + H+  (cytosol)
   Genes: WP_062126786.1

4. GLYCL 2, EC 2.1.2.10
   CO2 + 5,10-Methylenetetrahydrofolate + NADH + Ammonium => Glycine + NAD+ + 5,6,7,8-Tetrahydrofolate  (cytosol)
   Genes: WP_062122535.1

5. Nitrite Reductase (Ubiquinole-8, periplasm)
   3 Ubiquinol-8 [cytosol] + 2 H+ [periplasm] + Nitrite [periplasm] => 3 Ubiquinone-8 [cytosol] + 2 H2O [periplasm] + Ammonium [periplasm]

6. Nitrite Reductase (Menaquinole-8, periplasm)
   3 Menaquinol 8 [cytosol] + 2 H+ [periplasm] + Nitrite [periplasm] => 3 Menaquinone 8 [cytosol] + 2 H2O [periplasm] + Ammonium [periplasm]

7. Ureidoglycolate hydrolase, EC 3.5.3.19
   2 H+ + H2O + (-)-Ureidoglycolate => CO2 + Glyoxylate + 2 Ammonium  (cytosol)

Genes: WP_062123464.1, WP_062126786.1, WP_062123461.1, WP_062122535.1